A KEGG organism pathway
Organism: Candidatus Filomicrobium marinum Y (Prokaryotes > Bacteria > Alphaproteobacteria > Filomicrobium)
Derived from the reference map by orthology, which does not show that the pathway is active here.

[Reactions]
  Trinitrotoluene => 4-Hydroxylamino-2,6-dinitrotoluene. Trinitrotoluene + 2 NADPH + 2 H+ <=> 4-Hydroxylamino-2,6-dinitrotoluene + 2 NADP+ + H2O (R08014, EC 1.-.-.-). Catalysed by N-ethylmaleimide reductase: nemA (BN1229_v1_0192).
  Trinitrotoluene => 4-Hydroxylamino-2,6-dinitrotoluene. Trinitrotoluene + 2 NADH + 2 H+ <=> 4-Hydroxylamino-2,6-dinitrotoluene + 2 NAD+ + H2O (R08017, EC 1.-.-.-). Catalysed by N-ethylmaleimide reductase: nemA.
  Trinitrotoluene => 2-Hydroxylamino-4,6-dinitrotoluene. Trinitrotoluene + 2 NADH + 2 H+ <=> 2-Hydroxylamino-4,6-dinitrotoluene + 2 NAD+ + H2O (R08042, EC 1.-.-.-). Catalysed by N-ethylmaleimide reductase: nemA.

[Compounds on the reference map, across all species]
4-Cresol; (S)-Methylmalonate semialdehyde; 2,4-Dinitrotoluene; 2,4-Diaminotoluene; Trinitrotoluene; 4-Hydroxylamino-2,6-dinitrotoluene; 2-Hydroxylamino-4,6-dinitrotoluene; 4-Amino-2,6-dinitrotoluene; 2-Amino-4,6-dinitrotoluene; 2,4-Diamino-6-nitrotoluene; 2,6-Diamino-4-nitrotoluene; 2-Amino-4-nitrotoluene; 2,4-Diamino-6-hydroxylaminotoluene; 2,4,6-Triaminotoluene; 2,4,6-Trihydroxytoluene; 2,4-Dihydroxylamino-6-nitrotoluene; 4-Amino-2-hydroxylamino-6-nitrotoluene; 4,4',6,6'-Tetranitro-2,2'-azoxytoluene; 2,4',6,6'-Tetranitro-2',4-azoxytoluene; 2,2',6,6'-Tetranitro-4,4'-azoxytoluene; 2-Amino-5-hydroxyl-4-hydroxylamino-6-nitrotoluene; 4-Acetamido-2-amino-6-nitrotoluene; 4-Methyl-5-nitrocatechol; 2-Hydroxy-5-methylquinone; 2,4,5-Trihydroxytoluene; cis,cis-2,4-Dihydroxy-5-methyl-6-oxo-2,4-hexadienoate; 4-Amino-2-nitrotoluene

Name of this pathway: Nitrotoluene degradation - Candidatus Filomicrobium marinum Y
KEGG pathway fiy00633
Class: Metabolism > Xenobiotics biodegradation and metabolism

[Related pathways]
  Valine, leucine and isoleucine degradation; Toluene degradation
